Organism: Prasinoderma coloniale
Source: MapMan bin assignment (PLAZA 5.0)

Biosynthesis (1):
PRCOL_00006030

MapMan bin: Phytohormone action > jasmonic acid
Identifier: 11.7
Parent bin: Phytohormone action
Child terms with annotated genes: Phytohormone action > jasmonic acid > biosynthesis (1)
